Organism: Pandoraea iniqua. Proteins placed by automatic annotation (unreviewed entries).

Sub-pathway: glycine from L-serine
Step 1 of 1: glycine hydroxymethyltransferase (EC 2.1.2.1). Genes: glyA (PIN31115_03229, A0A5E4WG55)
  (6R)-5,10-methylene-5,6,7,8-tetrahydrofolate + glycine + H2O = (6S)-5,6,7,8-tetrahydrofolate + L-serine [RHEA:15481]

Pathway: glycine biosynthesis (amino-acid biosynthesis) in Pandoraea iniqua.
